Pathway: Integrated stress response (ISR) signaling pathway - Gordonia iterans
KEGG pathway git04156
Organism: Gordonia iterans (Prokaryotes > Bacteria > Actinomycetota > Gordonia)
Genes are placed on KEGG's reference pathway by orthology. The organism may not use every step.
Class: Cellular Processes > Cell growth and death

Genes
* C6V83_11625: molecular chaperone HtpG [K04079]
* C6V83_13510: tRNA-Met [K14230]
* C6V83_15345: tRNA-Met [K14230]
* C6V83_16785: tRNA-Met [K14230]
* C6V83_03230: molecular chaperone DnaK [K04043]
* C6V83_16745: molecular chaperone DnaK [K04043]
* groL (C6V83_17625): chaperonin GroEL [K04077; EC 5.6.1.7]
